# DNA replication - Bordetella parapertussis 12822
KEGG pathway bpa03030
Organism: Bordetella parapertussis 12822 (Prokaryotes > Bacteria > Betaproteobacteria > Bordetella)
Genes are placed on KEGG's reference pathway by orthology. The organism may not use every step.
Class: Genetic Information Processing > Replication and repair

[Genes]
ligA (BPP3353): DNA ligase (NAD+) [K01972; EC 6.5.1.2]
dnaB (BPP2472): replicative DNA helicase [K02314; EC 5.6.2.3]
dnaG (BPP2841): DNA primase [K02316; EC 2.7.7.101]
polA (BPP1869): DNA polymerase I [K02335; EC 2.7.7.7]
dnaE (BPP1707): DNA polymerase III alpha subunit [K02337; EC 2.7.7.7]
dnaN (BPP4400): DNA polymerase iii, beta chain [K02338; EC 2.7.7.7]
BPP3286: conserved hypothetical protein [K02339; EC 2.7.7.7]
holA (BPP1729): putative DNA polymerase III, delta subunit [K02340; EC 2.7.7.7]
holB (BPP1560): DNA polymerase III, delta' subunit [K02341; EC 2.7.7.7]
BPP2401: putative exonuclease [K02342; EC 2.7.7.7]
dnaQ (BPP3831): DNA polymerase III, epsilon chain [K02342; EC 2.7.7.7]
dnaX (BPP1221): DNA polymerase III subunit Tau [K02343; EC 2.7.7.7]
ssb (BPP0077): single-strand binding protein [K03111]
rnhA (BPP3834): ribonuclease HI [K03469; EC 3.1.26.4]
rnhB (BPP1541): ribonuclease HII [K03470; EC 3.1.26.4]
